# Teichoic acid biosynthesis - Ralstonia pickettii DTP0602
KEGG pathway rpj00552
Organism: Ralstonia pickettii DTP0602 (Prokaryotes > Bacteria > Betaproteobacteria > Ralstonia)
Derived from the reference map by orthology, which does not show that the pathway is active here.
Class: Metabolism > Glycan biosynthesis and metabolism

Teichoic acids (TAs) are a class of cell surface glycopolymers found in the cell wall of Gram-positive bacteria. They are anionic polymers consisting of glycerol phosphate (GroP) or ribitol phosphate (RboP) repeat units linked by phosphodiester bonds. There are two types of teichoic acids: wall teichoic acid (WTA), which is attached to peptidoglycan by a disaccharide linkage unit, and lipoteichoic acid (LTA), which is attached to the plasma membrane by the Glc-DAG anchor. The repat units of both WTA and LTA may further be modified by glycosyl residues and/or D-alanine esters, generating structural variations.

## Reactions
* di-trans,poly-cis-Undecaprenyl diphosphate => di-trans,poly-cis-Undecaprenyl phosphate. di-trans,poly-cis-Undecaprenyl diphosphate + H2O <=> di-trans,poly-cis-Undecaprenyl phosphate + Orthophosphate (R05627, EC 3.6.1.27). Catalysed by undecaprenyl-diphosphatase: N234_16475.
* UDP-N-acetyl-D-glucosamine + di-trans,poly-cis-Undecaprenyl phosphate => N-Acetyl-alpha-D-glucosaminyl-diphospho-ditrans,octacis-undecaprenol. UDP-N-acetyl-D-glucosamine + di-trans,poly-cis-Undecaprenyl phosphate <=> N-Acetyl-alpha-D-glucosaminyl-diphospho-ditrans,octacis-undecaprenol + UMP (R12859, EC 2.7.8.33). Catalysed by UDP-GlcNAc:undecaprenyl-phosphate/decaprenyl-phosphate GlcNAc-1-phosphate transferase: N234_16630.
